Organism: Nocardioides szechwanensis. Proteins placed by automatic annotation (unreviewed entries).

Sub-pathway: (S)-dihydroorotate from bicarbonate
Step 1 of 3: carbamoyl-phosphate synthase (glutamine-hydrolyzing) (EC 6.3.5.5); glutaminase (EC 3.5.1.2). Genes: carA (SAMN05192576_3325, A0A1H0GSV4)
  hydrogencarbonate + L-glutamine + 2 ATP + H2O = carbamoyl phosphate + L-glutamate + 2 ADP + phosphate + 2 H(+) [RHEA:18633]
  L-glutamine + H2O = L-glutamate + NH4(+) [RHEA:15889]
Step 1 of 3: carbamoyl-phosphate synthase (glutamine-hydrolyzing) (EC 6.3.5.5); carbamoyl-phosphate synthase (ammonia) (EC 6.3.4.16). Genes: carB (SAMN05192576_3324, A0A1H0GS83)
  hydrogencarbonate + L-glutamine + 2 ATP + H2O = carbamoyl phosphate + L-glutamate + 2 ADP + phosphate + 2 H(+) [RHEA:18633]
  hydrogencarbonate + NH4(+) + 2 ATP = carbamoyl phosphate + 2 ADP + phosphate + 2 H(+) [RHEA:18029]
Step 2 of 3: aspartate carbamoyltransferase (EC 2.1.3.2). Genes: pyrB (SAMN05192576_3327, A0A1H0GSH0)
  carbamoyl phosphate + L-aspartate = N-carbamoyl-L-aspartate + phosphate + H(+) [RHEA:20013]
Step 3 of 3: dihydroorotase (EC 3.5.2.3). Genes: pyrC (SAMN05192576_3326, A0A1H0GSE5)
  (S)-dihydroorotate + H2O = N-carbamoyl-L-aspartate + H(+) [RHEA:24296]

Sub-pathway: orotate from (S)-dihydroorotate (quinone route)
Step 1 of 1: dihydroorotate dehydrogenase (quinone) (EC 1.3.5.2). Genes: pyrD (SAMN05192576_3323, A0A1H0GS16)
  (S)-dihydroorotate + a quinone = orotate + a quinol [RHEA:30187]

Sub-pathway: UMP from orotate
Step 1 of 2: orotate phosphoribosyltransferase (EC 2.4.2.10). Genes: pyrE (SAMN05192576_2926, A0A1H0EP90)
  orotidine 5'-phosphate + diphosphate = orotate + 5-phospho-alpha-D-ribose 1-diphosphate [RHEA:10380]
Step 2 of 2: orotidine-5'-phosphate decarboxylase (EC 4.1.1.23). Genes: pyrF (SAMN05192576_3322, A0A1H0GS32)
  orotidine 5'-phosphate + H(+) = UMP + CO2 [RHEA:11596]

Pathway: UMP biosynthesis via de novo pathway (pyrimidine metabolism) in Nocardioides szechwanensis.
